MapMan bin: Lipid metabolism > fatty acid biosynthesis > fatty acid desaturation > electron supply > cytochrome electron shuttle hemoprotein (Cyt-b5)
Species: Brassica oleracea
Database: MapMan bin assignment (PLAZA 5.0)
Identifier: 5.1.7.1.2
Parent bin: Lipid metabolism > fatty acid biosynthesis > fatty acid desaturation > electron supply

Genes assigned to this bin (11):
BolC2t07952H, BolC3t14172H, BolC3t14515H, BolC4t21783H, BolC4t23248H, BolC4t27705H, BolC4t28718H, BolC5t31195H, BolC7t44461H, BolC9t53422H, BolC9t57231H
